Organism: Xenorhabdus vietnamensis. Proteins placed by automatic annotation (unreviewed entries).

Other members. Genes: lspA (Xvie_00078, A0A1Y2SHF0)

Pathway: lipoprotein biosynthesis (signal peptide cleavage) (protein modification) in Xenorhabdus vietnamensis.
